NAD(+) biosynthesis in Hoylesella buccalis ATCC 35310

Class: Cofactor biosynthesis. Proteins placed by automatic annotation (unreviewed entries).

Sub-pathway: iminoaspartate from L-aspartate (oxidase route)
Step 1 of 1: L-aspartate oxidase (EC 1.4.3.16). Genes: nadB (HMPREF0650_1957, D1W7R0)
  L-aspartate + O2 = iminosuccinate + H2O2 [RHEA:25876]

Sub-pathway: nicotinate D-ribonucleotide from nicotinate
Step 1 of 1: nicotinate phosphoribosyltransferase (EC 6.3.4.21). Genes: pncB (HMPREF0650_2045, D1W6F1)
  5-phospho-alpha-D-ribose 1-diphosphate + nicotinate + ATP + H2O = nicotinate beta-D-ribonucleotide + ADP + phosphate + diphosphate [RHEA:36163]

Sub-pathway: quinolinate from iminoaspartate
Step 1 of 1: quinolinate synthase (EC 2.5.1.72). Genes: nadA (HMPREF0650_1958, D1W7R1)
  iminosuccinate + dihydroxyacetone phosphate = quinolinate + phosphate + 2 H2O + H(+) [RHEA:25888]

Sub-pathway: nicotinate D-ribonucleotide from quinolinate
Step 1 of 1: nicotinate-nucleotide diphosphorylase (carboxylating) (EC 2.4.2.19). Genes: nadC (HMPREF0650_1959, D1W7R2)
  nicotinate beta-D-ribonucleotide + CO2 + diphosphate = quinolinate + 5-phospho-alpha-D-ribose 1-diphosphate + 2 H(+) [RHEA:12733]

Sub-pathway: deamido-NAD(+) from nicotinate D-ribonucleotide
Step 1 of 1: nicotinate-nucleotide adenylyltransferase (EC 2.7.7.18). Genes: nadD (HMPREF0650_2317, D1W8P4)
  nicotinate beta-D-ribonucleotide + ATP + H(+) = deamido-NAD(+) + diphosphate [RHEA:22860]

Sub-pathway: NAD(+) from deamido-NAD(+) (L-Gln route)
Step 1 of 1: NAD(+) synthase (glutamine-hydrolyzing) (EC 6.3.5.1). Genes: nadE (HMPREF0650_2089, D1W412)
  deamido-NAD(+) + L-glutamine + ATP + H2O = L-glutamate + AMP + diphosphate + NAD(+) + H(+) [RHEA:24384]
